Organism: Pectobacterium fontis. Proteins placed by automatic annotation (unreviewed entries).

Sub-pathway: (S)-tetrahydrodipicolinate from L-aspartate
Step 1 of 4: aspartate kinase (EC 2.7.2.4). Genes: OI69_05425 (A0A7V8IKM9)
  L-aspartate + ATP = 4-phospho-L-aspartate + ADP [RHEA:23776]
Step 1 of 4: aspartate kinase (EC 2.7.2.4); homoserine dehydrogenase (EC 1.1.1.3). Genes: thrA (OI69_06350, A0A7V8IK00)
  L-aspartate + ATP = 4-phospho-L-aspartate + ADP [RHEA:23776]
  L-homoserine + NAD(+) = L-aspartate 4-semialdehyde + NADH + H(+) [RHEA:15757]
  L-homoserine + NADP(+) = L-aspartate 4-semialdehyde + NADPH + H(+) [RHEA:15761]
Step 1 of 4: aspartate kinase (EC 2.7.2.4); homoserine dehydrogenase (EC 1.1.1.3). Genes: metL (OI69_16195, A0A7V8IGM5)
  L-aspartate + ATP = 4-phospho-L-aspartate + ADP [RHEA:23776]
  L-homoserine + NADP(+) = L-aspartate 4-semialdehyde + NADPH + H(+) [RHEA:15761]
  L-homoserine + NAD(+) = L-aspartate 4-semialdehyde + NADH + H(+) [RHEA:15757]
Step 2 of 4: aspartate-semialdehyde dehydrogenase (EC 1.2.1.11). Genes: asd (OI69_15980, A0A7V8IGY0)
  L-aspartate 4-semialdehyde + phosphate + NADP(+) = 4-phospho-L-aspartate + NADPH + H(+) [RHEA:24284]
Step 3 of 4: 4-hydroxy-tetrahydrodipicolinate synthase (EC 4.3.3.7). Genes: dapA (OI69_07590, A0A7V8L5N5)
  L-aspartate 4-semialdehyde + pyruvate = (2S,4S)-4-hydroxy-2,3,4,5-tetrahydrodipicolinate + H2O + H(+) [RHEA:34171]
Step 4 of 4: 4-hydroxy-tetrahydrodipicolinate reductase (EC 1.17.1.8). Genes: dapB (OI69_06440, A0A7V8L5V9)
  (S)-2,3,4,5-tetrahydrodipicolinate + NAD(+) + H2O = (2S,4S)-4-hydroxy-2,3,4,5-tetrahydrodipicolinate + NADH + H(+) [RHEA:35323]
  (S)-2,3,4,5-tetrahydrodipicolinate + NADP(+) + H2O = (2S,4S)-4-hydroxy-2,3,4,5-tetrahydrodipicolinate + NADPH + H(+) [RHEA:35331]

Sub-pathway: LL-2,6-diaminopimelate from (S)-tetrahydrodipicolinate (succinylase route)
Step 1 of 3: 2,3,4,5-tetrahydropyridine-2,6-dicarboxylate N-succinyltransferase (EC 2.3.1.117). Genes: dapD (OI69_11850, A0A7V8IJD0)
  (S)-2,3,4,5-tetrahydrodipicolinate + succinyl-CoA + H2O = (S)-2-succinylamino-6-oxoheptanedioate + CoA [RHEA:17325]
Step 2 of 3: succinyldiaminopimelate transaminase (EC 2.6.1.17); acetylornithine transaminase (EC 2.6.1.11). Genes: argD (OI69_16045, A0A7V8L482)
  N-succinyl-(2S,6S)-2,6-diaminopimelate + 2-oxoglutarate = (S)-2-succinylamino-6-oxoheptanedioate + L-glutamate [RHEA:11960]
  N(2)-acetyl-L-ornithine + 2-oxoglutarate = N-acetyl-L-glutamate 5-semialdehyde + L-glutamate [RHEA:18049]
Step 3 of 3: succinyl-diaminopimelate desuccinylase (EC 3.5.1.18). Genes: dapE (OI69_07645, A0A7V8IJG2)
  N-succinyl-(2S,6S)-2,6-diaminopimelate + H2O = (2S,6S)-2,6-diaminopimelate + succinate [RHEA:22608]

Sub-pathway: DL-2,6-diaminopimelate from LL-2,6-diaminopimelate
Step 1 of 1: diaminopimelate epimerase (EC 5.1.1.7). Genes: dapF (OI69_01890, A0A7V8ILR2)
  (2S,6S)-2,6-diaminopimelate = meso-2,6-diaminopimelate [RHEA:15393]

Sub-pathway: L-lysine from DL-2,6-diaminopimelate
Step 1 of 1: diaminopimelate decarboxylase (EC 4.1.1.20). Genes: lysA (OI69_05640, A0A7V8ILW1)
  meso-2,6-diaminopimelate + H(+) = L-lysine + CO2 [RHEA:15101]

Pathway: L-lysine biosynthesis via DAP pathway (amino-acid biosynthesis) in Pectobacterium fontis.
